L-arginine biosynthesis in Brachypodium distachyon

Class: Amino-acid biosynthesis. Proteins placed by automatic annotation (unreviewed entries).

Sub-pathway: N(2)-acetyl-L-ornithine from L-glutamate
Step 1 of 4: amino-acid N-acetyltransferase (EC 2.3.1.1). Genes: LOC100828645 (I1IUH9)
  L-glutamate + acetyl-CoA = N-acetyl-L-glutamate + CoA + H(+) [RHEA:24292]
Step 1 of 4: amino-acid N-acetyltransferase (EC 2.3.1.1); glutamate N-acetyltransferase (EC 2.3.1.35). Genes: LOC100822892 (I1H6V6)
  L-glutamate + acetyl-CoA = N-acetyl-L-glutamate + CoA + H(+) [RHEA:24292]
  N(2)-acetyl-L-ornithine + L-glutamate = N-acetyl-L-glutamate + L-ornithine [RHEA:15349]
Step 3 of 4: N-acetyl-gamma-glutamyl-phosphate reductase (EC 1.2.1.38). Genes: LOC100827960 (I1GQA1)
  N-acetyl-L-glutamate 5-semialdehyde + phosphate + NADP(+) = N-acetyl-L-glutamyl 5-phosphate + NADPH + H(+) [RHEA:21588]
Step 4 of 4: acetylornithine transaminase (EC 2.6.1.11). Genes: LOC100838290 (I1HMP4)
  N(2)-acetyl-L-ornithine + 2-oxoglutarate = N-acetyl-L-glutamate 5-semialdehyde + L-glutamate [RHEA:18049]

Not placed at a step:
Other members. Genes: LOC100844015 (I1IGI1), LOC100833059 (A0A0Q3J1B5)
